Organism: Thermococcus profundus. Proteins placed by automatic annotation (unreviewed entries).

Sub-pathway: protein N(6)-(lipoyl)lysine from lipoate
Step 1 of 2: lipoate--protein ligase (EC 6.3.1.20). Genes: A3L09_07700 (A0A2Z2MGU5)
  L-lysyl-[lipoyl-carrier protein] + (R)-lipoate + ATP = N(6)-[(R)-lipoyl]-L-lysyl-[lipoyl-carrier protein] + AMP + diphosphate + H(+) [RHEA:49288]

Pathway: protein lipoylation via exogenous pathway (protein modification) in Thermococcus profundus.
